# Pja2
Organism: Mus musculus (translated from human by orthology)
Identifier: Q80U04
Protein name: E3 ubiquitin-protein ligase Praja-2

Regulation collected from pathway and interaction resources:
- Atm (Serine-protein kinase ATM) acts on Pja2 [SPIKE; PMID 17525332]
- Prkaca (cAMP-dependent protein kinase catalytic subunit alpha) activates Pja2 [PhosphoSite, SIGNOR, iPTMnet; PMID 21423175]
- Foxp3 (Forkhead box protein P3) regulates transcription of Pja2 [HTRIdb; PMID 20554955]
- Tp63 (Tumor protein 63) induces transcription of Pja2 [HTRI, HTRIdb, DoRothEA confidence D; PMID 17521434]
- Phosphorylation at Thr391 by Prkaca [PhosphoSite, SIGNOR; PMID 21423175]
- Binding partners, no direction known: Maged1 [HPRD, SPIKE; PMID 11959851, 16713569]; Ube2d2 [BioGRID, HINT, HPRD, Lit-BM-17, SPIKE; PMID 28345603, 12036302, 36744302, 19690564]; Ube2d3 [HINT, Lit-BM-17, SPIKE; PMID 21423175, 23652010, 19690564]